1795832.3 (emmamglass/ProbioticsAndWomensHealth): Metabolism of xenobiotics by cytochrome P450
Organism: Eikenella halliae
20 reactions and 9 genes.
The model file names no subsystems; reactions are grouped by the subsystem or pathway that their identifiers have in BiGG, VMH, KEGG or MetaCyc, so a group may be only a fragment of its pathway.
The model names genes by KEGG entries, such as she:Shewmr4_1759. These are probably homologs, not this organism's own genes.

reaction | equation | compartment | EC | gene rule | PMID
rxn16246_c: glutathione-S-transferase | 2,3-Epoxyaflatoxin B1 + GSH <-> Aflatoxin B1exo-8,9-epoxide-GSH | cytosol | 2.5.1.18 | she:Shewmr4_1759 or hsi:BOX17_13615 or cthe:Chro_0852 or eex:EZJ17_03190 or mrm:A7982_02346 or eex:EZJ17_04905 | -
rxn04895_c: 1,1-Dichloroethylene-Epoxide:Glutathione S-(Chloroepoxyethyl)Transferase [2-(S-Glutathionyl)Acetyl-Chloride-Forming] | 2,2-Dichlorooxirane + GSH <-> 2-(S-Glutathionyl)acetyl chloride + Cl- + H+ | cytosol | 2.5.1.18 | she:Shewmr4_1759 or hsi:BOX17_13615 or cthe:Chro_0852 or eex:EZJ17_03190 or mrm:A7982_02346 or eex:EZJ17_04905 | -
rxn04903_c: Trichloroethene:Glutathione S-(1,2-Dichlorovinyl)Transferase | TCE + GSH <-> DCVG + H+ + Cl- | cytosol | 2.5.1.18 | she:Shewmr4_1759 or hsi:BOX17_13615 or cthe:Chro_0852 or eex:EZJ17_03190 or mrm:A7982_02346 or eex:EZJ17_04905 | -
rxn07181_c: 2-(S-Glutathionyl)Acetyl-Chloride:Glutathione 2-(S-Glutathionyl)Acetyltransferase | GSH + 2-(S-Glutathionyl)acetyl chloride <-> 2-(S-Glutathionyl)acetyl glutathione + H+ + Cl- | cytosol | 2.5.1.18 | she:Shewmr4_1759 or hsi:BOX17_13615 or cthe:Chro_0852 or eex:EZJ17_03190 or mrm:A7982_02346 or eex:EZJ17_04905 | -
rxn04896_c: Chloroacetyl-Chloride:Glutathione S-Chloroacetyltransferase | Chloroacetyl chloride + GSH <-> S-(2-Chloroacetyl)glutathione + H+ + Cl- | cytosol | 2.5.1.18 | she:Shewmr4_1759 or hsi:BOX17_13615 or cthe:Chro_0852 or eex:EZJ17_03190 or mrm:A7982_02346 or eex:EZJ17_04905 | -
rxn04832_c: 1-Nitro-5-Hydroxy-6-Glutathionyl-5,6-Dihydronaphthalene Glutathione-Lyase (Epoxide-Forming) | 1-Nitronaphthalene-5,6-oxide + GSH <-> 1-Nitro-5-hydroxy-6-glutathionyl-5,6-dihydronaphthalene | cytosol | 2.5.1.18 | she:Shewmr4_1759 or hsi:BOX17_13615 or cthe:Chro_0852 or eex:EZJ17_03190 or mrm:A7982_02346 or eex:EZJ17_04905 | -
rxn04830_c: 1-Nitro-7-Hydroxy-8-Glutathionyl-7,8-Dihydronaphthalene Glutathione-Lyase (Epoxide-Forming) | 1-Nitronaphthalene-7,8-oxide + GSH <-> 1-Nitro-7-hydroxy-8-glutathionyl-7,8-dihydronaphthalene | cytosol | 2.5.1.18 | she:Shewmr4_1759 or hsi:BOX17_13615 or cthe:Chro_0852 or eex:EZJ17_03190 or mrm:A7982_02346 or eex:EZJ17_04905 | -
rxn04873_c: 2,3-Dihydro-2-S-Glutathionyl-3-Hydroxy Bromobenzene Glutathione-Lyase (Epoxide-Forming) | Bromobenzene-2,3-oxide + GSH <-> 2,3-Dihydro-2-S-glutathionyl-3-hydroxy bromobenzene | cytosol | 2.5.1.18 | she:Shewmr4_1759 or hsi:BOX17_13615 or cthe:Chro_0852 or eex:EZJ17_03190 or mrm:A7982_02346 or eex:EZJ17_04905 | -
rxn15652_c: 7,8-dihydro-7-hydroxy-8-S-glutathionyl-benzo[a]pyrene hydrolase | Benzo[a]pyrene-cis-7,8-dihydrodiol + GSH <-> 7,8-Dihydro-7-hydroxy-8-S-glutathionyl-benzo[a]pyrene + H2O | cytosol | 2.5.1.18 | she:Shewmr4_1759 or hsi:BOX17_13615 or cthe:Chro_0852 or eex:EZJ17_03190 or mrm:A7982_02346 or eex:EZJ17_04905 | -
rxn04811_c: (1S)-Hydroxy-(2S)-Glutathionyl-1,2-Dihydronaphthalene Glutathione-Lyase (Epoxide-Forming) | (1S,2R)-Naphthalene epoxide + GSH <-> (1S)-Hydroxy-(2S)-glutathionyl-1,2-dihydronaphthalene | cytosol | 2.5.1.18 | she:Shewmr4_1759 or hsi:BOX17_13615 or cthe:Chro_0852 or eex:EZJ17_03190 or mrm:A7982_02346 or eex:EZJ17_04905 | -
rxn04894_c: S-(2,2-Dichloro-1-Hydroxy)Ethyl-Glutathione 2,2-Dichloroacetaldehyde-Lyase (Glutathione-Forming) | 2,2-Dichloroacetaldehyde + GSH <-> S-(2,2-Dichloro-1-hydroxy)ethyl glutathione | cytosol | 2.5.1.18 | she:Shewmr4_1759 or hsi:BOX17_13615 or cthe:Chro_0852 or eex:EZJ17_03190 or mrm:A7982_02346 or eex:EZJ17_04905 | -
rxn04886_c: 4,5-Dihydro-4-Hydroxy-5-S-Glutathionyl-Benzo[A]Pyrene Glutathione-Lyase (Epoxide-Forming) | Benzo[a]pyrene-4,5-oxide + GSH <-> 4,5-Dihydro-4-hydroxy-5-S-glutathionyl-benzo[a]pyrene | cytosol | 2.5.1.18 | she:Shewmr4_1759 or hsi:BOX17_13615 or cthe:Chro_0852 or eex:EZJ17_03190 or mrm:A7982_02346 or eex:EZJ17_04905 | -
rxn31883_c: 2-Bromoacetaldehyde:Glutathione S-(Formylmethyl)Transferase | 2-Bromoacetaldehyde + GSH <-> HBr + S-(Formylmethyl)glutathione + H+ | cytosol | 2.5.1.18 | she:Shewmr4_1759 or hsi:BOX17_13615 or cthe:Chro_0852 or eex:EZJ17_03190 or mrm:A7982_02346 or eex:EZJ17_04905 | -
rxn32152_c: 1,2-Dibromoethane:Glutathione Ethylenetransferase | 1,2-Dibromoethane + GSH <-> Glutathione episulfonium ion + H+ + 2 HBr | cytosol | 2.5.1.18 | she:Shewmr4_1759 or hsi:BOX17_13615 or cthe:Chro_0852 or eex:EZJ17_03190 or mrm:A7982_02346 or eex:EZJ17_04905 | -
rxn04810_c: (1R)-Glutathionyl-(2R)-Hydroxy-1,2-Dihydronaphthalene Glutathione-Lyase (Epoxide-Forming) | GSH + (1S,2R)-Naphthalene epoxide <-> (1R)-Glutathionyl-(2R)-hydroxy-1,2-dihydronaphthalene | cytosol | 2.5.1.18 | she:Shewmr4_1759 or hsi:BOX17_13615 or cthe:Chro_0852 or eex:EZJ17_03190 or mrm:A7982_02346 or eex:EZJ17_04905 | -
rxn04872_c: 3,4-Dihydro-3-Hydroxy-4-S-Glutathionyl Bromobenzene Glutathione-Lyase (Epoxide-Forming) | Bromobenzene-3,4-oxide + GSH <-> 3,4-Dihydro-3-hydroxy-4-S-glutathionyl bromobenzene | cytosol | 2.5.1.18 | she:Shewmr4_1759 or hsi:BOX17_13615 or cthe:Chro_0852 or eex:EZJ17_03190 or mrm:A7982_02346 or eex:EZJ17_04905 | -
rxn04833_c: 1-Nitro-5-Glutathionyl-6-Hydroxy-5,6-Dihydronaphthalene Glutathione-Lyase (Epoxide-Forming) | GSH + 1-Nitronaphthalene-5,6-oxide <-> 1-Nitro-5-glutathionyl-6-hydroxy-5,6-dihydronaphthalene | cytosol | 2.5.1.18 | she:Shewmr4_1759 or hsi:BOX17_13615 or cthe:Chro_0852 or eex:EZJ17_03190 or mrm:A7982_02346 or eex:EZJ17_04905 | -
rxn04809_c: (1R)-Hydroxy-(2R)-Glutathionyl-1,2-Dihydronaphthalene Glutathione-Lyase (Epoxide-Forming) | (1R,2S)-Naphthalene epoxide + GSH <-> (1R)-Hydroxy-(2R)-glutathionyl-1,2-dihydronaphthalene | cytosol | 2.5.1.18 | she:Shewmr4_1759 or hsi:BOX17_13615 or cthe:Chro_0852 or eex:EZJ17_03190 or mrm:A7982_02346 or eex:EZJ17_04905 | -
rxn04831_c: 1-Nitro-7-Glutathionyl-8-Hydroxy-7,8-Dihydronaphthalene Glutathione-Lyase (Epoxide-Forming) | GSH + 1-Nitronaphthalene-7,8-oxide <-> 1-Nitro-7-glutathionyl-8-hydroxy-7,8-dihydronaphthalene | cytosol | 2.5.1.18 | she:Shewmr4_1759 or hsi:BOX17_13615 or cthe:Chro_0852 or eex:EZJ17_03190 or mrm:A7982_02346 or eex:EZJ17_04905 | -
rxn32682_c: Trichloroethanol:NAD+ oxidoreductase | Chloral hydrate + NADH + H+ <-> Trichloroethanol + H2O + NAD | cytosol | 1.1.1.1 | std:SPPN_10495 or reh:H16_B1699 or eex:EZJ17_08320 | -